MapMan bin: Protein biosynthesis > mRNA quality control > NMD Nonsense-Mediated Decay > eRF1-eRF3 aberrant mRNA detection complex > component eRF1
Species: Eragrostis curvula
Database: MapMan bin assignment (PLAZA 5.0)
Identifier: 17.3.2.1.1
Parent bin: Protein biosynthesis > mRNA quality control > NMD Nonsense-Mediated Decay > eRF1-eRF3 aberrant mRNA detection complex

Genes assigned to this bin (3):
- EJB05_11515
- EJB05_44120
- EJB05_44159
